Organism: Methanoculleus bourgensis MS2. Proteins placed by automatic annotation (unreviewed entries).

Sub-pathway: L-seryl-tRNA(Sec) from L-serine and tRNA(Sec)
Step 1 of 1: serine--tRNA ligase (EC 6.1.1.11). Genes: serS (BN140_0864, I7LJA5)
  tRNA(Sec) + L-serine + ATP = L-seryl-tRNA(Sec) + AMP + diphosphate + H(+) [RHEA:42580]
  tRNA(Ser) + L-serine + ATP = L-seryl-tRNA(Ser) + AMP + diphosphate + H(+) [RHEA:12292]

Pathway: selenocysteinyl-tRNA(Sec) biosynthesis (aminoacyl-trna biosynthesis) in Methanoculleus bourgensis MS2.
